Target: Slc18a1
Organism: Mus musculus (translated from human by orthology)
Identifier: Q8R090
Protein name: Chromaffin granule amine transporter

Regulation collected from pathway and interaction resources:
Signalling regulators without a cited paper, each inhibits Slc18a1: Pdcd1, Snca, Spata2 [KEGG]
Foxp3 (Forkhead box protein P3) regulates transcription of Slc18a1 [HTRIdb; PMID 20554955]